Pathway: Tryptophan metabolism - Phocoenobacter skyensis
KEGG pathway psky00380
Organism: Phocoenobacter skyensis (Prokaryotes > Bacteria > other Gammaproteobacteria > Phocoenobacter)
The steps and any description are KEGG's general ones. This genome's genes are matched to them by orthology.
Class: Metabolism > Amino acid metabolism

Reactions:
  L-Tryptophan => Indole. L-Tryptophan + H2O <=> Indole + Pyruvate + Ammonia (R00673, EC 4.1.99.1). Catalysed by tryptophanase: A6B44_03335.
  Indole-3-acetaldehyde => Indole-3-acetate. Indole-3-acetaldehyde + NAD+ + H2O <=> Indole-3-acetate + NADH + H+ (R02678, EC 1.2.1.3). Catalysed by aldehyde dehydrogenase (NAD+): A6B44_04695.
  2-Oxoadipate => Glutaryl-CoA. 2-Oxoadipate + CoA + NAD+ <=> Glutaryl-CoA + CO2 + NADH + H+ (R01933, EC 1.2.1.-). Catalysed by dihydrolipoyl dehydrogenase: A6B44_00920; 2-oxoglutarate dehydrogenase E2 component (dihydrolipoamide succinyltransferase): A6B44_05335.
  5-Hydroxyindoleacetaldehyde => 5-Hydroxyindoleacetate. 5-Hydroxyindoleacetaldehyde + NAD+ + H2O <=> 5-Hydroxyindoleacetate + H+ + NADH (R04903, EC 1.2.1.3). Catalysed by aldehyde dehydrogenase (NAD+): A6B44_04695.
